One subsystem of EMBL GEMs Flavobacterium succinicans LMG 10402, a genome-scale metabolic model of Flavobacterium succinicans LMG 10402: 10 reactions and 13 genes.
The model file names no subsystems; reactions are grouped by the subsystem or pathway that their identifiers have in BiGG, VMH, KEGG or MetaCyc, so a group may be only a fragment of its pathway.

1. Alanine racemase, EC 5.1.1.1
   L-Alanine ⇌ D-Alanine  (cytosol)
   Genes: WP_024979937.1

2. D-Amino acid dehydrogenase, EC 1.4.99.1
   D-Alanine + FAD + H2O → FADH2 + Ammonium + Pyruvate  (cytosol)
   Genes: WP_024981631.1

3. L-alanine transaminase, EC 2.6.1.2
   2-Oxoglutarate + L-Alanine ⇌ L-Glutamate + Pyruvate  (cytosol)
   Genes: WP_024980169.1 or WP_024981960.1

4. Aspartate transaminase, EC 2.6.1.1
   2-Oxoglutarate + L-Aspartate ⇌ L-Glutamate + Oxaloacetate  (cytosol)
   Genes: WP_024980169.1 or WP_024981404.1 or WP_024981960.1 or WP_024982009.1

5. L-asparaginase, EC 3.5.1.38
   L-Asparagine + H2O → L-Aspartate + Ammonium  (periplasm)
   Genes: WP_024979908.1 or WP_024982466.1

6. L-asparaginase, EC 3.5.1.38
   L-Asparagine + H2O → L-Aspartate + Ammonium  (cytosol)
   Genes: WP_024979908.1 or WP_024981201.1 or WP_024982466.1

7. Asparagine synthase (glutamine-hydrolysing), EC 6.3.5.4
   L-Aspartate + ATP + L-Glutamine + H2O → AMP + L-Asparagine + L-Glutamate + H+ + Diphosphate  (cytosol)
   Genes: WP_024979953.1 or WP_024981160.1

8. Asparagine synthetase, EC 6.3.1.1
   L-Aspartate + ATP + Ammonium → AMP + L-Asparagine + H+ + Diphosphate  (cytosol)
   Genes: WP_024982466.1

9. L-aspartate oxidase, EC 1.4.3.2
   L-Aspartate + H2O + O2 → Hydrogen peroxide + Ammonium + Oxaloacetate  (cytosol)
   Genes: WP_024982027.1

10. L-aspartase, EC 4.3.1.1
   L-Aspartate → Fumarate + Ammonium  (cytosol)
   Genes: WP_024982465.1

Subsystem: Alanine and Aspartate Metabolism